Sulfate activation for sulfonation

Organism: Cannabis sativa
Source: Plant Reactome R-CSC-1119529; GO: 3'-phosphoadenosine 5'-phosphosulfate biosynthetic process (GO:0050428)

Inferred computationally, by protein orthology, from the curated rice pathway; names of forms and residue numbers follow that pathway's proteins.

Parent pathway: Inorganic nutrients metabolism

Steps:

Step 1. sulfate+ATP->diphosphate+adenosine 5'-phosphosulfate
ATP + SO4(2-) → APS + diphosphate
Takes place in: plastid stroma
Catalyst: sulfate adenylyltransferase, sulfate adenylyltransferase (ATP) activity (EC 2.7.7.4)
Where:
  SO4(2-) = sulfate
  APS = 5'-adenylyl sulfate(2-)
  sulfate adenylyltransferase = any of LOC115722121, Homologues of sulfate adenylyltransferase (LOC_OS04G02050.1)
  Homologues of sulfate adenylyltransferase (LOC_OS04G02050.1) = any of evm.TU.01.2984, evm.TU.04.191

Members (3): LOC115722121, evm.TU.01.2984, evm.TU.04.191